Ribosome 50S subunit in Escherichia coli O157 H7 str Sakai

Genome GCF_000008865.2 (Gammaproteobacteria); 33 of 33 orthologous groups present.

- RplA, Ribosomal protein L1 (COG0081): ECs_4907 (NP_312934.1, 234 aa)
- RplB, Ribosomal protein L2 (COG0090): ECs_4182 (NP_312209.1, 273 aa)
- RplC, Ribosomal protein L3 (COG0087): ECs_4185 (NP_312212.1, 209 aa)
- RplD, Ribosomal protein L4 (COG0088): ECs_4184 (NP_312211.1, 201 aa)
- RplE, Ribosomal protein L5 (COG0094): ECs_4173 (NP_312200.1, 179 aa)
- RplF, Ribosomal protein L6P/L9E (COG0097): ECs_4170 (NP_312197.1, 177 aa)
- RplI, Ribosomal protein L9 (COG0359): ECs_5179 (NP_313206.1, 149 aa)
- RplJ, Ribosomal protein L10 (COG0244): ECs_4908 (NP_312935.1, 165 aa)
- RplK, Ribosomal protein L11 (COG0080): ECs_4906 (NP_312933.1, 142 aa)
- RplL, Ribosomal protein L7/L12 (COG0222): ECs_4909 (NP_312936.1, 121 aa)
- RplM, Ribosomal protein L13 (COG0102): ECs_4104 (NP_312131.1, 142 aa)
- RplN, Ribosomal protein L14 (COG0093): ECs_4175 (NP_312202.1, 123 aa)
- RplO, Ribosomal protein L15 (COG0200): ECs_4166 (NP_312193.1, 144 aa)
- RplP, Ribosomal protein L16/L10AE (COG0197): ECs_4178 (NP_312205.1, 136 aa)
- RplQ, Ribosomal protein L17 (COG0203): ECs_4159 (NP_312186.1, 127 aa)
- RplR, Ribosomal protein L18 (COG0256): ECs_4169 (NP_312196.1, 117 aa)
- RplS, Ribosomal protein L19 (COG0335): ECs_3469 (NP_311496.1, 115 aa)
- RplT, Ribosomal protein L20 (COG0292): ECs_2423 (NP_310450.1, 118 aa)
- RplU, Ribosomal protein L21 (COG0261): ECs_4065 (NP_312092.1, 103 aa)
- RplV, Ribosomal protein L22 (COG0091): ECs_4180 (NP_312207.1, 110 aa)
- RplW, Ribosomal protein L23 (COG0089): ECs_4183 (NP_312210.1, 100 aa)
- RplX, Ribosomal protein L24 (COG0198): ECs_4174 (NP_312201.1, 104 aa)
- RplY, Ribosomal protein L25 (general stress protein Ctc) (COG1825): ECs_3077 (NP_311104.1, 94 aa)
- RpmA, Ribosomal protein L27 (COG0211): ECs_4064 (NP_312091.1, 85 aa)
- RpmB, Ribosomal protein L28 (COG0227): ECs_4512 (NP_312539.1, 78 aa)
- RpmC, Ribosomal protein L29 (COG0255): ECs_4177 (NP_312204.1, 63 aa)
- RpmD, Ribosomal protein L30/L7E (COG1841): ECs_4167 (NP_312194.1, 59 aa)
- RpmE, Ribosomal protein L31 (COG0254): ECs_0327 (NP_308354.2, 88 aa), ECs_1330 (NP_309357.1, 87 aa), ECs_4863 (NP_312890.1, 70 aa)
- RpmF, Ribosomal protein L32 (COG0333): ECs_1467 (NP_309494.1, 57 aa)
- RpmG, Ribosomal protein L33 (COG0267): ECs_4511 (NP_312538.1, 55 aa)
- RpmH, Ribosomal protein L34 (COG0230): ECs_4638 (NP_312665.1, 46 aa)
- RpmI, Ribosomal protein L35 (COG0291): ECs_2424 (NP_310451.3, 65 aa)
- RpmJ, Ribosomal protein L36 (COG0257): ECs_4164 (NP_312191.1, 38 aa), ECs_5701 (YP_009502590.1, 46 aa)
